S-adenosyl-L-methionine biosynthesis in Candidatus Phaeomarinibacter ectocarpi

Class: Amino-acid biosynthesis. Proteins placed by automatic annotation (unreviewed entries).

Other members. Genes: BN1012_Phect1635 (X5MFI6)
